A KEGG organism pathway
Organism: Halopiger xanaduensis (Prokaryotes > Archaea > Methanobacteriota > Halopiger)
Genes are placed on KEGG's reference pathway by orthology. The organism may not use every step.

[Reaction sequence 1]
1. 5-Amino-6-(1-D-ribitylamino)uracil => 5-Amino-5-(4-hydroxybenzyl)-6-(D-ribitylimino)-5,6-dihydrouracil. 5-Amino-6-(1-D-ribitylamino)uracil + L-Tyrosine + S-Adenosyl-L-methionine <=> 5-Amino-5-(4-hydroxybenzyl)-6-(D-ribitylimino)-5,6-dihydrouracil + Iminoglycine + L-Methionine + 5'-Deoxyadenosine (R12161, EC 2.5.1.147). Catalysed by 5-amino-6-(D-ribitylamino)uracil---L-tyrosine 4-hydroxyphenyl transferase: Halxa_1693.
2. 5-Amino-5-(4-hydroxybenzyl)-6-(D-ribitylimino)-5,6-dihydrouracil => 7,8-Didemethyl-8-hydroxy-5-deazariboflavin. 5-Amino-5-(4-hydroxybenzyl)-6-(D-ribitylimino)-5,6-dihydrouracil + S-Adenosyl-L-methionine <=> 7,8-Didemethyl-8-hydroxy-5-deazariboflavin + Ammonia + L-Methionine + 5'-Deoxyadenosine (R12162, EC 4.3.1.32). Catalysed by 7,8-didemethyl-8-hydroxy-5-deazariboflavin synthase: Halxa_1896.
3. New starting compound: (2S)-2-Phospholactate => (2S)-Lactyl-2-diphospho-5'-guanosine. (2S)-2-Phospholactate + GTP <=> (2S)-Lactyl-2-diphospho-5'-guanosine + Diphosphate (R09397, EC 2.7.7.68). Catalysed by 2-phospho-L-lactate/phosphoenolpyruvate guanylyltransferase: Halxa_1898.
4. (2S)-Lactyl-2-diphospho-5'-guanosine + 7,8-Didemethyl-8-hydroxy-5-deazariboflavin => Coenzyme F420-0. 7,8-Didemethyl-8-hydroxy-5-deazariboflavin + (2S)-Lactyl-2-diphospho-5'-guanosine <=> Coenzyme F420-0 + GMP (R09398, EC 2.7.8.28). Catalysed by LPPG:FO 2-phospho-L-lactate transferase: Halxa_2708.
5. Coenzyme F420-0 => Coenzyme F420-1. Coenzyme F420-0 + GTP + L-Glutamate <=> Coenzyme F420-1 + GDP + Orthophosphate (R09399, EC 6.3.2.31). Catalysed by coenzyme F420-0:L-glutamate ligase / coenzyme F420-1:gamma-L-glutamate ligase: Halxa_3409.
6. Coenzyme F420-1 => Coenzyme F420. Coenzyme F420-1 + GTP + L-Glutamate <=> Coenzyme F420 + GDP + Orthophosphate (R09400, EC 6.3.2.34). Catalysed by coenzyme F420-0:L-glutamate ligase / coenzyme F420-1:gamma-L-glutamate ligase: Halxa_3409.

[Reaction sequence 2 (genes listed for only part of it)]
1. Glycine => L-Serine. 5,10-Methylenetetrahydrofolate + Glycine + H2O <=> Tetrahydrofolate + L-Serine (R00945, EC 2.1.2.1). Catalysed by glycine hydroxymethyltransferase: Halxa_1395, Halxa_3127.
2. L-Serine => Hydroxypyruvate. L-Serine + Glyoxylate <=> Hydroxypyruvate + Glycine (R00588, EC 2.6.1.45). Catalysed by alanine-glyoxylate transaminase / serine-glyoxylate transaminase / serine-pyruvate transaminase: Halxa_3380.
3. Hydroxypyruvate => D-Glycerate. Reaction R01388. No gene is listed for this step.
4. D-Glycerate => 2-Phospho-D-glycerate. D-Glycerate + ATP <=> 2-Phospho-D-glycerate + ADP (R08572, EC 2.7.1.165). Catalysed by glycerate 2-kinase: Halxa_2174.
5. 2-Phospho-D-glycerate <=> Phosphoenolpyruvate. 2-Phospho-D-glycerate <=> Phosphoenolpyruvate + H2O (R00658, EC 4.2.1.11). Catalysed by enolase 1/2/3: Halxa_0735.
6. Phosphoenolpyruvate => Oxaloacetate. Orthophosphate + Oxaloacetate <=> H2O + Phosphoenolpyruvate + CO2 (R00345, EC 4.1.1.31). Catalysed by phosphoenolpyruvate carboxylase: Halxa_0700.
7. Oxaloacetate => (S)-Malate. (S)-Malate + NAD+ <=> Oxaloacetate + NADH + H+ (R00342, EC 1.1.1.37). Catalysed by malate dehydrogenase: Halxa_1475.
8. (S)-Malate => L-Malyl-CoA. Reaction R01256. No gene is listed for this step.
9. L-Malyl-CoA => Glyoxylate. Reaction R00473. No gene is listed for this step.
10. Glyoxylate => Glycine. Reaction R00588 (Halxa_3380), as in step 2 of reaction sequence 2.

[Reaction sequence 3 (genes listed for only part of it)]
1. 3-Phospho-D-glycerate => 3-Phosphonooxypyruvate. 3-Phospho-D-glycerate + NAD+ <=> 3-Phosphonooxypyruvate + NADH + H+ (R01513, EC 1.1.1.95). Catalysed by D-3-phosphoglycerate dehydrogenase / 2-oxoglutarate reductase: Halxa_1206.
2. 3-Phosphonooxypyruvate => O-Phospho-L-serine. Reaction R04173. No gene is listed for this step.
3. O-Phospho-L-serine => L-Serine. O-Phospho-L-serine + H2O <=> L-Serine + Orthophosphate (R00582, EC 3.1.3.3). Catalysed by phosphoserine phosphatase: Halxa_1204.

[Further reactions]
  5-Formyl-5,6,7,8-tetrahydromethanopterin <=> 5,10-Methenyltetrahydromethanopterin. 5,10-Methenyltetrahydromethanopterin + H2O <=> 5-Formyl-5,6,7,8-tetrahydromethanopterin + H+ (R03464, EC 3.5.4.27). Catalysed by methenyltetrahydromethanopterin cyclohydrolase: Halxa_1038.
  5,10-Methylenetetrahydromethanopterin => 5-Methyl-5,6,7,8-tetrahydromethanopterin. 5,10-Methylenetetrahydromethanopterin + Reduced coenzyme F420 <=> 5-Methyl-5,6,7,8-tetrahydromethanopterin + Coenzyme F420 (R04464, EC 1.5.98.2). Catalysed by 5,10-methylenetetrahydromethanopterin reductase: Halxa_3407.
  Coenzyme M 7-mercaptoheptanoylthreonine-phosphate heterodisulfide => Coenzyme B + Coenzyme M. Coenzyme B + Coenzyme M + 2 Reduced ferredoxin + 2 CO2 + 2 H+ <=> Coenzyme M 7-mercaptoheptanoylthreonine-phosphate heterodisulfide + 2 Oxidized ferredoxin + 2 Formate (R11944, EC 1.8.98.6). Catalysed by formate dehydrogenase (coenzyme F420) alpha subunit: Halxa_0835.
  Acetate <=> Acetyl-CoA. ATP + Acetate + CoA <=> AMP + Diphosphate + Acetyl-CoA (R00235, EC 6.2.1.1). Catalysed by acetyl-CoA synthetase: Halxa_2526, Halxa_2528, Halxa_3850, Halxa_3885.
  L-Tyrosine => Tyramine. L-Tyrosine <=> Tyramine + CO2 (R00736, EC 4.1.1.25). Catalysed by tyrosine decarboxylase / aspartate 1-decarboxylase: Halxa_3903.
  (2R)-3-Sulfolactate => 3-Sulfopyruvate. (2R)-3-Sulfolactate + NAD+ <=> 3-Sulfopyruvate + NADH + H+ (R07136, EC 1.1.1.37). Catalysed by malate dehydrogenase: Halxa_1475.
  Glycerone phosphate <=> D-Fructose 1,6-bisphosphate. D-Fructose 1,6-bisphosphate <=> Glycerone phosphate + D-Glyceraldehyde 3-phosphate (R01068, EC 4.1.2.13). Catalysed by fructose-bisphosphate aldolase, class I: Halxa_2647; fructose-bisphosphate aldolase / 2-amino-3,7-dideoxy-D-threo-hept-6-ulosonate synthase: Halxa_4013.
  D-Fructose 1,6-bisphosphate => D-Fructose 6-phosphate. D-Fructose 1,6-bisphosphate + H2O <=> D-Fructose 6-phosphate + Orthophosphate (R00762, EC 3.1.3.11). Catalysed by fructose-1,6-bisphosphatase I: Halxa_2648.
  L-Serine => 5,10-Methylenetetrahydromethanopterin. L-Serine + 5,6,7,8-Tetrahydromethanopterin <=> 5,10-Methylenetetrahydromethanopterin + Glycine + H2O (R09099, EC 2.1.2.1). Catalysed by glycine hydroxymethyltransferase: Halxa_1395, Halxa_3127.
  2-Phospho-D-glycerate <=> 3-Phospho-D-glycerate (R01518, EC 5.4.2.12). Catalysed by 2,3-bisphosphoglycerate-independent phosphoglycerate mutase: Halxa_1912.
  Phosphoenolpyruvate => Enolpyruvoyl-2-diphospho-5'-guanosine. Phosphoenolpyruvate + GTP <=> Enolpyruvoyl-2-diphospho-5'-guanosine + Diphosphate (R12646, EC 2.7.7.105). Catalysed by 2-phospho-L-lactate/phosphoenolpyruvate guanylyltransferase: Halxa_1898.
  Enolpyruvoyl-2-diphospho-5'-guanosine + 7,8-Didemethyl-8-hydroxy-5-deazariboflavin => Dehydro coenzyme F420-0. Enolpyruvoyl-2-diphospho-5'-guanosine + 7,8-Didemethyl-8-hydroxy-5-deazariboflavin <=> GMP + Dehydro coenzyme F420-0 (R12648, EC 2.7.8.28). Catalysed by LPPG:FO 2-phospho-L-lactate transferase: Halxa_2708.
  Formate => CO2. Formate + NAD+ <=> H+ + CO2 + NADH (R00519, EC 1.17.1.9). Catalysed by formate dehydrogenase major subunit: Halxa_2799, Halxa_3736, Halxa_3754; formate dehydrogenase iron-sulfur subunit: Halxa_3735, Halxa_3755.
  Formate => CO2. Formate + Coenzyme F420 <=> CO2 + Reduced coenzyme F420 (R10797, EC 1.17.98.3). Catalysed by formate dehydrogenase (coenzyme F420) alpha subunit: Halxa_0835.
  Acetyl-CoA => Pyruvate. 2 Reduced ferredoxin + Acetyl-CoA + CO2 + 2 H+ <=> 2 Oxidized ferredoxin + Pyruvate + CoA (R01196, EC 1.2.7.1). Catalysed by pyruvate ferredoxin oxidoreductase alpha subunit: Halxa_2822; pyruvate ferredoxin oxidoreductase beta subunit: Halxa_2821.
  Pyruvate => Phosphoenolpyruvate. ATP + Pyruvate + H2O <=> AMP + Phosphoenolpyruvate + Orthophosphate (R00199, EC 2.7.9.2). Catalysed by pyruvate, water dikinase: Halxa_3900.
  Coenzyme F420 => Reduced coenzyme F420. Coenzyme F420 + Hydrogen <=> Reduced coenzyme F420 (R03025, EC 1.12.98.1). Catalysed by coenzyme F420 hydrogenase subunit beta: Halxa_0685, Halxa_1303, Halxa_1972.
  Formaldehyde => Formate. Formaldehyde + NAD+ + H2O <=> Formate + NADH + H+ (R00604, EC 1.2.1.46). Catalysed by glutathione-independent formaldehyde dehydrogenase: Halxa_0852.

Name of this pathway: Methane metabolism - Halopiger xanaduensis
KEGG pathway hxa00680
Class: Metabolism > Energy metabolism

[Modules complete in this genome]
  F420 biosynthesis, archaea (M00378)
